AGORA2 Meiothermus silvanus DSM 9946: Drug metabolism
Organism: Meiothermus silvanus DSM 9946
8 reactions and 3 genes.
Reactions are grouped by the subsystem they have in other AGORA2 strains.

- O2 [periplasm] + R788 (Fostamatinib) [periplasm] → CO2 [periplasm] + H+ [cytoplasm] + phosphate [cytoplasm] + R406 [periplasm]. Glycerone Phosphate Phosphohydrolase (Fostamatinib), periplasmatic, no gene assigned.
- Chloramphenicol + H+ + NADPH ⇌ H2O + NADP+ + Nitrosochloramphenicol in the cytoplasm. Chloramphenicol Microbiota nitroreduction, encoded by 526227.6.1930.peg.
- Clonazepam + 3 H+ + 3 NADPH ⇌ 7-Aminoclonazepam + 2 H2O + 3 NADP+ in the cytoplasm. Clonazepam Microbiota nitroreduction, encoded by 526227.6.1930.peg.
- Gemcitabine + H2O + H+ → 2,2-Difluorodeoxyuridine + Ammonium in the cytoplasm. Cytidine Deaminase (Gemcitabine), encoded by 526227.6.2278.peg.
- 5-Fluorocytosine + H2O + H+ → 5-Fluorouracil + Ammonium in the cytoplasm. Cytosine Deaminase (5-Fluorocytosine), encoded by 526227.6.2144.peg.
- ATP [cytoplasm] + H2O [cytoplasm] + potassium [periplasm] → ADP [cytoplasm] + H+ [periplasm] + potassium [cytoplasm] + phosphate [cytoplasm]. H+/K+ Gastric/Non-Gastric P-ATPase And ABC ATPase, periplasmatic (EC 3.6.3.10, 3.6.3.12), no gene assigned.
- 3 H+ + 3 NADPH + Nitrazepam, Benzalin, Neozepam ⇌ 7-Amino Nitrozepam + 2 H2O + 3 NADP+ in the cytoplasm. Nitrazepam Microbiota nitroreduction, encoded by 526227.6.1930.peg.
- 2 H+ [periplasm] + NADH [cytoplasm] + NADP+ [cytoplasm] → 2 H+ [cytoplasm] + NAD+ [cytoplasm] + NADPH [cytoplasm]. NAD(P) transhydrogenase, periplasmatic (EC 1.6.1.1), no gene assigned.